mRNA surveillance pathway - Natronomonas moolapensis
KEGG pathway nmo03015
Organism: Natronomonas moolapensis (Prokaryotes > Archaea > Methanobacteriota > Natronomonas)
Genes are placed on KEGG's reference pathway by orthology. The organism may not use every step.
Class: Genetic Information Processing > Translation

Genes
arf1 (Nmlp_1422): peptide chain release factor aRF-1 [K03265]
pelA (Nmlp_1795): mRNA surveillance protein pelota [K06965]
